Gut microbiome atlas model msp_0628, a genome-scale metabolic model of Muribaculaceae bacterium sp1 (metagenomic species pangenome msp_0628): subsystems with one or two reactions
The model file names no subsystems; reactions are grouped by the subsystem or pathway that their identifiers have in BiGG, VMH, KEGG or MetaCyc, so a group may be only a fragment of its pathway.

pyruvate fermentation to acetate and lactate I
1. pyruvate:NAD+ 2-oxidoreductase (CoA-acetylating) (rxn00154), EC 1.2.4.1, 1.8.1.4, 2.3.1.12, 1.2.1.51
   NAD + CoA + Pyruvate -> NADH + CO2 + Acetyl-CoA  (cytosol)

superoxide radicals degradation
1. Superoxide:superoxide oxidoreductase (rxn00206), EC 1.15.1.1
   2 O2- -> O2 + H2O2  (cytosol)

glucose and glucose-1-phosphate degradation
1. D-Glucose-1-phosphate phosphohydrolase (rxn00221), EC 3.1.3.10
   H2O + Glucose-1-phosphate -> Phosphate + D-Glucose + H+  (cytosol)

Carbon fixation pathways in prokaryotes
1. (3S)-Citryl-CoA oxaloacetate-lyase (rxn00259), EC 4.1.3.34
   Acetyl-CoA + Oxaloacetate -> (3S)-Citryl-CoA  (cytosol)

D-Alanine metabolism
1. L-Alanine racemase (rxn00283), EC 5.1.1.1
   L-Alanine <-> D-Alanine  (cytosol)
2. D-AlanineD-Alanine ligase (ADP-forming) (rxn00851), EC 6.3.2.4
   ATP + 2 D-Alanine -> ADP + Phosphate + H+ + Ala-Ala  (cytosol)

superpathway of chorismate metabolism
1. GTP 7,8-8,9-dihydrolase (rxn00299), EC 3.5.4.16
   H2O + GTP -> Formate + H+ + 7,8-Dihydroneopterin 3'-triphosphate  (cytosol)

Phosphonate and phosphinate metabolism
1. 2-Phosphonoacetaldehyde phosphonohydrolase (rxn00537), EC 3.11.1.1
   H2O + Phosphonoacetaldehyde -> Phosphate + Acetaldehyde  (cytosol)
2. acetyl-CoA:demethylphosphinothricin N-acetyltransferase (rxn14043), EC 2.3.1.-, 2.3.1.183
   Acetyl-CoA + Demethylphosphinothricin <-> CoA + N-Adpt  (cytosol)

glycerol degradation V
1. Phosphoenolpyruvate:glycerone phosphotransferase (rxn00745), EC 2.7.1.121
   Phosphoenolpyruvate + Glycerone -> Pyruvate + Glycerone-phosphate  (cytosol)

Carbon fixation in photosynthetic organisms
1. D-Fructose 6-phosphate:D-glyceraldehyde-3-phosphate glycolaldehyde (rxn00785), EC 2.2.1.1
   D-fructose-6-phosphate + Glyceraldehyde3-phosphate <-> D-Xylulose5-phosphate + D-Erythrose4-phosphate  (cytosol)
2. Sedoheptulose 1,7-bisphosphate D-glyceraldehyde-3-phosphate-lyase (rxn01334), EC 4.1.2.13
   Sedoheptulose 1,7-bisphosphate <-> Glycerone-phosphate + D-Erythrose4-phosphate  (cytosol)

Valine, leucine and isoleucine biosynthesis
1. 3-Carboxy-3-hydroxy-4-methylpentanoate 3-methyl-2-oxobutanoate-lyase (rxn00902), EC 2.3.3.13, 4.1.3.12
   H2O + Acetyl-CoA + 3-Methyl-2-oxobutanoate -> CoA + H+ + 2-Isopropylmalate  (cytosol)
2. 2-aceto-2-hydroxybutanoate synthase (rxn08043), EC 4.1.3.18
   Pyruvate + H+ + 2-Oxobutyrate -> CO2 + 2-Aceto-2-hydroxybutanoate  (cytosol)

Synthesis and degradation of ketone bodies
1. (S)-3-Hydroxy-3-methylglutaryl-CoA acetoacetate-lyase (rxn00991), EC 4.1.3.4
   HMG-CoA <-> Acetyl-CoA + Acetoacetate  (cytosol)

superpathway of (Kdo)2-lipid A biosynthesis
1. D-Arabinose-5-phosphate ketol-isomerase (rxn01117), EC 5.3.1.13
   D-Arabinose5-phosphate <-> D-Ribulose5-phosphate  (cytosol)

succinoglycan biosynthesis
1. UDP galactose:undecaprenyl-phosphate galactose phosphotransferase (rxn01119), EC 2.7.8.6
   UDP-galactose + Undecaprenylphosphate <-> UMP + alpha-D-Galactosyl-diphosphoundecaprenol  (cytosol)

sedoheptulose bisphosphate bypass
1. ATP:Sedoheptulose 7-phosphate 1-phosphotransferase (rxn01343), EC 2.7.1.11
   ATP + Sedoheptulose7-phosphate -> ADP + Sedoheptulose 1,7-bisphosphate  (cytosol)

L-lysine biosynthesis I
1. L-Aspartate-4-semialdehyde hydro-lyase (adding pyruvate and (rxn01644), EC 4.2.1.52
   Pyruvate + L-Aspartate4-semialdehyde -> 2 H2O + H+ + Dihydrodipicolinate  (cytosol)

glycocholate metabolism (bacteria)
1. 3alpha,7alpha,12alpha-Trihydroxy-5beta-cholanate:NAD+ (rxn02012), EC 1.1.1.159
   NADH + H+ + 3alpha,12alpha-Dihydroxy-7-oxo-5beta-cholanate -> NAD + Cholate  (cytosol)

D-Arginine and D-ornithine metabolism
1. D-threo-2,4-diaminopentanoate:NADP+ oxidoreductase(phosphorylating) (rxn02931), EC 1.2.1.12, 1.4.1.12
   H2O + NADP + 2,4-Diaminopentanoate <-> NADPH + NH3 + H+ + 2-Amino-4-oxopentanoate  (cytosol)

lactose degradation II
1. 3-Ketolactose galactohydrolase (rxn03273), EC 3.2.1.23
   H2O + 3-Ketolactose -> beta-D-Glucose + 3-Keto-beta-D-galactose  (cytosol)

Tyrosine metabolism
1. 3,4-Dihydroxyphenylethyleneglycol:NAD+ oxidoreductase (rxn03333), EC 1.1.1.1
   NADH + H+ + 3,4-Dihydroxymandelaldehyde -> NAD + 3,4-Dihydroxyphenylethyleneglycol  (cytosol)

Phenylpropanoid biosynthesis
1. beta-D-Glucosyl-2-coumarinate glucohydrolase (rxn03402), EC 3.2.1.21
   H2O + beta-D-Glucosyl-2-coumarinate -> D-Glucose + 2-Coumarinate  (cytosol)
2. S-adenosyl-L-methionine:caffeoyl-CoA 3-O-methyltransferase (rxn04432), EC 2.1.1.104
   S-Adenosyl-L-methionine + 5-Hydroxyferuloyl-CoA <-> S-Adenosyl-homocysteine + H+ + Sinapoyl-CoA  (cytosol)

Styrene degradation
1. 2-Hydroxy-6-oxoocta-2,4,7-trienoate formylhydrolase (rxn03663), EC 3.7.1.9
   H2O + 2-Hydroxy-6-oxoocta-2,4,7-trienoate -> H+ + Acrylate + Oxopent-4-enoate  (cytosol)
2. phenylacetonitrile aminohydrolase (rxn07645), EC 3.5.5.1
   NH3 + PACT -> 2 H2O + H+ + Benzyl cyanide  (cytosol)

poly(ribitol phosphate) wall teichoic acid biosynthesis I (B. subtilis)
1. UDP-N-acetyl-D-mannosamine:N-acetyl-beta-D- (rxn03852), EC 2.4.1.187
   UDP-N-acetyl-D-mannosamine + Undecaprenyl diphospho N-acetyl-glucosamine <-> UDP + N-Acetyl-beta-D-mannosaminyl-1,4-N-acetyl-D- glucosaminyldiphosphoundecaprenol  (cytosol)

acetyl-CoA fermentation to butanoate II
1. (S)-3-Hydroxybutanoyl-CoA:NADP+ oxidoreductase (rxn03861), EC 1.1.1.157
   NADPH + H+ + Acetoacetyl-CoA -> NADP + 3-Hydroxybutanoyl-CoA  (cytosol)

Butirosin and neomycin biosynthesis
1. FMNH2:NAD+ oxidoreductase (rxn03974), EC 1.5.1.29
   NADH + FMN + H+ -> NAD + FMNH2  (cytosol)
2. FMNH2:NADP+ oxidoreductase (rxn03975), EC 1.5.1.29
   NADPH + FMN + H+ -> NADP + FMNH2  (cytosol)

Xylene degradation
1. 2-Hydroxy-5-methyl-cis,cis-muconic-semialdehyde formylhydrolase (rxn04096), EC 3.7.1.9
   H2O + 2-Hydroxy-5-methyl-cis,cis-muconic semialdehyde -> Formate + H+ + 2-Hydroxy-cis-hex-2,4-dienoate  (cytosol)

Polyketide sugar unit biosynthesis
1. rxn04285, EC 2.6.1.89
   2-Oxoglutarate + dTDP-3-amino-3,6-dideoxy-D-glucose -> L-Glutamate + dTDP-3-oxo-6-deoxy-D-glucose  (cytosol)
2. rxn04288, EC 2.6.1.-
   2-Oxoglutarate + dTDP-3-amino-3,4,6-trideoxy-D-glucose -> L-Glutamate + dTDP-3-oxo-4,6-dideoxy-D-glucose  (cytosol)

Biosynthesis of ansamycins
1. sedoheptulose-7-phosphate:D-glyceraldehyde-3-phosphate (rxn04443), EC 2.2.1.1
   ribose-5-phosphate + Aminofructose 6-phosphate -> Sedoheptulose7-phosphate + Iminoerythrose 4-phosphate  (cytosol)

Biosynthesis of vancomycin group antibiotics
1. rxn04480
   H+ + Pyridoxamine phosphate + dTDP 1-ester with (6R)-5,6-dihydro-4-hydroxy-6-methyl-5-oxo-2H-pyran <-> Pyridoxal phosphate + dTDP-3-amino-2,3,6-trideoxy-D-threo-hexopyranos-4-ulose  (cytosol)

Naphthalene degradation
1. alcohol:NAD+ oxidoreductase (rxn04726), EC 1.1.1.1
   NADH + H+ + 1-Naphthaldehyde -> NAD + 1-Naphthalenemethanol  (cytosol)
2. alcohol:NAD+ oxidoreductase (rxn04736), EC 1.1.1.1
   NADH + H+ + 2-Naphthaldehyde -> NAD + (2-Naphthyl)methanol  (cytosol)

Caprolactam degradation
1. dicarboxylate acyl-coa dehydrogenase (c6:0) (rxn04752), EC 1.3.99.-
   FADH2 + 5-Carboxy-2-pentenoyl-CoA -> FAD + Adipyl-CoA  (cytosol)

colanic acid building blocks biosynthesis
1. rxn04865, EC 1.1.1.271
   GDP-4-dehydro-D-rhamnose <-> GDP-4-keto-6-L-deoxygalactose  (cytosol)

2'-deoxymugineic acid phytosiderophore biosynthesis
1. nicotianamine:2-oxoglutarate aminotransferase (rxn05037), EC 2.6.1.80
   2-Oxoglutarate + Nicotianamine <-> L-Glutamate + 3''-Deamino-3''-oxonicotianamine  (cytosol)

oxalate degradation II
1. formyl-CoA:oxalate CoA-transferase (rxn05044), EC 2.8.3.16
   Oxalate + Formyl-CoA <-> Formate + Oxalyl-CoA  (cytosol)

long-chain fatty acid activation
1. fatty-acid--CoA ligase (tetradecanoate) (rxn05736), EC 6.2.1.3
   ATP + CoA + H+ + Myristic acid -> PPi + AMP + Myristoyl-CoA  (cytosol)

N-Glycan biosynthesis
1. GDPmannose:dolichyl-phosphate O-beta-D-mannosyltransferase (rxn05918), EC 2.4.1.83
   GDP-mannose + Dolichyl phosphate <-> GDP + Dolichyl phosphate D-mannose  (cytosol)

Glycosphingolipid biosynthesis - ganglio series
1. N-Acetyl-D-galactosaminyl-(N-acetylneuraminyl)-D-galactosyl-D- (rxn06737), EC 3.2.1.52
   H2O + GM2 -> N-Acetyl-D-chondrosamine + GM3  (cytosol)

Penicillin and cephalosporin biosynthesis
1. Penicillin hydrolase (rxn07099), EC 3.5.2.6
   H2O + Penam -> H+ + Penicilloic acid  (cytosol)

UREA CYCLE
1. rxn07456, EC 6.3.5.5
   2 ATP + NH3 + H2CO3 -> 2 ADP + Phosphate + H+ + Carbamoylphosphate  (cytosol)

Biosynthesis of unsaturated fatty acids
1. rxn07573, EC 1.1.1.-
   NADPH + H+ + 3-Oxostearoyl-CoA -> NADP + 3-Hydroxystearoyl-CoA  (cytosol)

enterobacterial common antigen biosynthesis
1. UDP-N-acetylglucosamine:undecaprenylphosphate N-acetylglucosamine -1-phosphate transferase (rxn08040), EC 2.7.8.33
   UDP-N-acetylglucosamine + Undecaprenylphosphate <-> UMP + Undecaprenyl diphospho N-acetyl-glucosamine  (cytosol)

superpathway of cytosolic glycolysis (plants), pyruvate dehydrogenase and TCA cycle
1. 2-Oxogluterate dehydrogenase (rxn08094), EC 1.2.4.2, 1.8.1.4, 2.3.1.61
   NAD + CoA + 2-Oxoglutarate -> NADH + CO2 + Succinyl-CoA  (cytosol)

spermine and spermidine degradation I
1. Spermidine acetyltransferase (rxn09264), EC 2.3.1.57
   Acetyl-CoA + Spermidine -> CoA + H+ + N1-Acetylspermidine  (cytosol)

superpathway of phospholipid biosynthesis I (bacteria)
1. stearoyl-glycerol-3-phosphate O-acyltransferase (rxn10204), EC 2.3.1.15
   Glycerol-3-phosphate + strcoa -> CoA + 1-octadecanoyl-sn-glycerol 3-phosphate  (cytosol)

Selenocompound metabolism
1. Hydrogen selenide:NADP+ oxidoreductase (rxn11571), EC 1.8.1.-
   3 NADPH + 3 H+ + Selenite -> 3 H2O + 3 NADP + Selenide  (cytosol)

sulfide oxidation III (persulfide dioxygenase)
1. S-sulfanylglutathione:oxygen oxidoreductase (rxn14050), EC 1.13.11.18
   H2O + O2 + S-Sulfanylglutathione -> GSH + Sulfite  (cytosol)

Chloroalkane and chloroalkene degradation
1. trans-3-Chloro-2-propene-1-ol:NAD+ oxidoreductase (rxn14054), EC 1.1.1.1
   NAD + trans-3-Chloro-2-propene-1-ol <-> NADH + H+ + 3-Chloroallyl aldehyde  (cytosol)
2. cis-3-Chloro-2-propene-1-ol:NAD+ oxidoreductase (rxn14089), EC 1.1.1.1
   NAD + cis-3-Chloro-2-propene-1-ol <-> NADH + H+ + cis-3-Chloroallyl aldehyde  (cytosol)

ATP biosynthesis
1. ATP synthase (four protons for one ATP) (periplasm) (rxn08173), EC 3.6.3.14, 7.1.2.2
   ADP [cytosol] + Phosphate [cytosol] + 4 H+ [extracellularC] -> H2O [cytosol] + ATP [cytosol] + 3 H+ [cytosol]

L-leucine degradation I
1. 4-Methyl-2-oxopentanoate:NAD+ oxidoreductase (rxn01207_1), EC 1.2.1.25
   ADP + Phosphate + Isovaleryl-CoA -> ATP + CoA + Isovaleric acid  (cytosol)